EMBL GEMs Clostridium taeniosporum 1 k, a genome-scale metabolic model of Clostridium taeniosporum 1 k: subsystems with one or two reactions
The model file names no subsystems; reactions are grouped by the subsystem or pathway that their identifiers have in BiGG, VMH, KEGG or MetaCyc, so a group may be only a fragment of its pathway.

Benzoate degradation
- CoA + 3-Oxoadipyl-CoA => Acetyl-CoA + Succinyl-CoA in the cytosol. 3-oxoadipyl-CoA thiolase (EC 2.3.1.174), encoded by WP_069678760.1.

Aminosugars metabolism
- N-Acetyl-D-glucosamine 6-phosphate <=> N-Acetyl-D-glucosamine 1-phosphate in the cytosol. Phosphoacetylglucosamine mutase (EC 5.4.2.3), no gene assigned.

Fatty Acid Degradation
- Crotonoyl-CoA + H+ + NADH => Butanoyl-CoA + NAD+ in the cytosol. Acyl-CoA dehydrogenase (butanoyl-CoA) (EC 1.3.99.2), encoded by WP_069678678.1 or WP_084023844.1.
- H+ + Trans-Hex-2-enoyl-CoA + NADH => Hexanoyl-CoA (n-C6:0CoA) + NAD+ in the cytosol. Acyl-CoA dehydrogenase (hexanoyl-CoA) (EC 1.3.1.44), encoded by WP_069678678.1 or WP_084023844.1.

Vitamins and Cofactor Biosynthesis
- CoA + H2O => 2 H+ + Pantetheine 4'-phosphate + Adenosine 3',5'-bisphosphate in the cytosol. Acyl Carrier Protein Synthase (EC 3.6.1.-), encoded by WP_069679753.1.
- 2-C-methyl-D-erythritol 2,4-cyclodiphosphate + H+ + Ferredoxin (reduced form 4:2) => 1-hydroxy-2-methyl-2-(E)-butenyl 4-diphosphate + H2O + Ferredoxin (oxidized form 4:2) in the cytosol. 2C-methyl-D-erythritol 2,4 cyclodiphosphate dehydratase, encoded by WP_069679428.1.

Propanoate metabolism
- ATP + CoA + Propionate (n-C3:0) => AMP + Propanoyl-CoA + Diphosphate in the cytosol. Acetyl-CoA synthase (propionate) (EC 6.2.1.17), no gene assigned.

Alternate Carbon, Butanediol Metabolism
- CoA + NAD+ + R Acetoin => Acetaldehyde + Acetyl-CoA + H+ + NADH in the cytosol. Acetoin dehydrogenase, no gene assigned.

Pyruvate Met
- Acetyl phosphate + H2O => Acetate + H+ + Phosphate in the cytosol. Acylphosphatase (2) (EC 3.6.1.7), encoded by WP_069679191.1.

Thiamine metabolism
- 5-amino-1-(5-phospho-D-ribosyl)imidazole + 2 H+ => 4-Amino-5-hydroxymethyl-2-methylpyrimidine + Glycolaldehyde + Phosphate in the cytosol. 4 amino 5 hydroxymethyl 2 methylpyrimidine synthetase, encoded by WP_069681197.1.

IMP Biosynthesis
- 5-amino-1-(5-phospho-D-ribosyl)imidazole + CO2 <=> 5-amino-1-(5-phospho-D-ribosyl)imidazole-4-carboxylate + H+ in the cytosol. Phosphoribosylaminoimidazole carboxylase (EC 4.1.1.21), encoded by WP_069679293.1.

ATP-driven transport
- ATP [cytosol] + H2O [cytosol] + L-Arginine [extracellular space] => ADP [cytosol] + L-Arginine [cytosol] + H+ [cytosol] + Phosphate [cytosol]. L-arginine transport via ABC system (EC 3.6.3.21), encoded by WP_069679288.1 and WP_069680738.1 and WP_069680740.1.

Aromatic Compound degradation
- ATP + CoA + 4 H+ + Benzoate => AMP + Diphosphate + Benzoyl-CoA in the cytosol. Benzoate CoA ligase (EC 6.2.1.25), no gene assigned.
- CoA + 4 H+ + O-Succinylbenzoyl-CoA <=> Succinyl-CoA + Benzoyl-CoA in the cytosol. Benzoylsuccinyl-CoA thiolase, no gene assigned.

Nitrogen metabolism
- ATP + CO2 + Ammonium <=> ADP + Carbamoyl phosphate + 2 H+ in the cytosol. Carbamate kinase (EC 2.7.2.2), encoded by WP_069678910.1.
- H+ + Nitrous oxide + NADH => H2O + NAD+ + Nitrogen in the cytosol. Nitrous oxide reductase (nadh) (EC 1.7.99.6), encoded by WP_084023859.1.

Cellulose Metabolism
- Phosphate + Cellobiose <=> D-Glucose 1-phosphate + D-Glucose in the cytosol. Cellobiose phosphorylase (EC 2.4.1.20), encoded by WP_069679870.1.

Alternate Carbon and Nitrogen source, Amines and Polyamines Metabolism
- H2O + Choline sulfate => Choline + H+ + Sulfate in the cytosol. CHOLINE-SULFATASE-RXN (EC 3.1.6.6), encoded by WP_069680829.1.

cyanophycin metabolism
- 2 H2O + Cyanophycin (multi-Larginyl-poli [L--aspartic acid]) polimer (n+2) => L-Arginine + L-Aspartate + Cyanophycin (multi-Larginyl-poli [L--aspartic acid]) polimer (n) in the cytosol. Cyanophycinase, encoded by WP_069678739.1.
- L-Arginine + L-Aspartate + 2 ATP + Cyanophycin (multi-Larginyl-poli [L--aspartic acid]) polimer (n) => 2 ADP + 2 H+ + 2 Phosphate + Cyanophycin (multi-Larginyl-poli [L--aspartic acid]) polimer (n+2) in the cytosol. Cyanophycin sinthetase, encoded by WP_069678740.1.

Other Amino Acid Metabolism
- D-Alanine + H2O + O2 => Hydrogen peroxide + Ammonium + Pyruvate in the cytosol. D amino acid oxidase (EC 1.4.3.3), encoded by WP_069678979.1.

Glycerolipid metabolism
- ATP + Dihydroxyacetone => ADP + Dihydroxyacetone phosphate + H+ in the cytosol. Dihydroxyacetone kinase (EC 2.7.1.29), encoded by WP_069678458.1 or WP_069680548.1.

Folate biosynthesis
- Dihydroneopterin => Glycolaldehyde + 2 Amino 4 hydroxy 6 hydroxymethyl 7 8 dihydropteridine in the cytosol. Dihydroneopterin aldolase, no gene assigned.
- 4-Aminobenzoate + 2 Amino 4 hydroxy 6 hydroxymethyl 7 8 dihydropteridine => Dihydropteroate + H2O in the cytosol. Dihydropteroate synthase, no gene assigned.

Riboflavin metabolism
- GTP + 3 H2O => Formate + 2 H+ + Diphosphate + 2 5 Diamino 6 hydroxy 4 5 phosphoribosylamino pyrimidine in the cytosol. GTP cyclohydrolase II, encoded by WP_069679454.1.
- H+ + H2O + 2 5 Diamino 6 hydroxy 4 5 phosphoribosylamino pyrimidine => 5-Amino-6-(5'-phosphoribosylamino)uracil + Ammonium in the cytosol. Diaminohydroxyphosphoribosylaminopyrimidine deaminase, no gene assigned.

Pyrimidine catabolism
- 5,6-dihydrouracil + NADP+ <=> H+ + NADPH + Uracil in the cytosol. Dihydrouracil dehydrogenase (NADP) (EC 1.3.1.2), encoded by WP_069679995.1.

Wood Ljungadhl Pathway
- CO2 + H+ + Ferredoxin (reduced form 4:2) => Formate + Ferredoxin (oxidized form 4:2) in the cytosol. Formate Dehydrogenase(Ferredoxin dependent), encoded by WP_069680893.1.

Glutamate metabolism
- ATP + L-Glutamate + Ammonium => ADP + L-Glutamine + H+ + Phosphate in the cytosol. Glutamine synthetase (EC 6.3.1.2), encoded by WP_069679246.1 or WP_069681007.1.
- L-Glutamate + H2O + NADP+ <=> 2-Oxoglutarate + H+ + NADPH + Ammonium in the cytosol. Glutamate dehydrogenase (NADP) (EC 1.4.1.4), encoded by WP_069679029.1.

Glyoxylate Metabolism
- 2 Glyoxylate + H+ => 2-Hydroxy-3-oxopropanoate + CO2 in the cytosol. Glyoxalate carboligase (EC 4.1.1.47), no gene assigned.
- ATP + (R)-Glycerate => 3-Phospho-D-glycerate + ADP + H+ in the cytosol. Glycerate kinase (EC 2.7.1.31), encoded by WP_069680006.1.

Glyoxylate and dicarboxylate metabolism
- Glycolate + O2 => Glyoxylate + Hydrogen peroxide in the cytosol. Glycolate oxidase (EC 1.1.3.15), encoded by WP_069678669.1.
- Glycine + H2O + O2 => Glyoxylate + Hydrogen peroxide + Ammonium in the cytosol. Glycine oxidase (EC 1.4.3.19, 1.4.3.3), encoded by WP_069678979.1.

Nitrite metabolism
- 2 H+ + NADH + Hydroxylamine => H2O + NAD+ + Ammonium in the cytosol. Hydroxylamine reductase (EC 1.7.99.1), encoded by WP_069678993.1 or WP_084023859.1.

1 2 Propanediol Catabolism
- CoA + NAD+ + Propanal <=> H+ + NADH + Propanoyl-CoA in the cytosol. Methylmalonate-semialdehyde dehydrogenase (propanol) (EC 1.2.1.87), encoded by WP_069679717.1.

Nicotinate and nicotinamide metabolism
- H+ + Nicotinate + 5-Phospho-alpha-D-ribose 1-diphosphate => Nicotinate D-ribonucleotide + Diphosphate in the cytosol. NAPRTase (EC 2.4.2.11), encoded by WP_069680355.1.

Purine metabolism
- ATP + IDP => ADP + ITP in the cytosol. Nucleoside diphosphate kinase  ATPIDP (EC 2.7.4.6), encoded by WP_069679192.1.

Biomass and maintenance functions
- ATP + H2O => ADP + H+ + Phosphate in the cytosol. Nucleoside-triphosphatase (ATP) (EC 3.6.4.9), encoded by WP_069678516.1 or WP_069678915.1 or WP_069679133.1 or WP_069679387.1.
- ATP + H2O => ADP + H+ + Phosphate in the cytosol. ATP maintenance requirement (EC 3.6.1.15, 3.6.1.3, 3.6.1.5), spontaneous (no gene).

Nitrate Reduction Pathway
- 5 H+ + Nitrite + 2 Ferredoxin (reduced form 4:2) => H2O + 2 Ferredoxin (oxidized form 4:2) + Hydroxylamine in the cytosol. Nitrite Reductase (hydroxylamine forming), no gene assigned.

TCA cycle
- ATP + Bicarbonate + Pyruvate => ADP + H+ + Oxaloacetate + Phosphate in the cytosol. Pyruvate carboxylase (EC 6.4.1.1), encoded by WP_069679683.1.

Anaplerotic Reactions
- H2O + Diphosphate => H+ + 2 Phosphate in the cytosol. Inorganic diphosphatase (EC 3.6.1.1), encoded by WP_069679108.1 or WP_069680211.1 or WP_069680517.1.
- H2O + Inorganic triphosphate => H+ + Phosphate + Diphosphate in the cytosol. Inorganic triphosphatase (EC 3.6.1.25), encoded by WP_069680211.1 or WP_069680517.1.

Histidine metabolism
- ATP + Alpha-D-Ribose 5-phosphate <=> AMP + H+ + 5-Phospho-alpha-D-ribose 1-diphosphate in the cytosol. Phosphoribosylpyrophosphate synthetase (EC 2.7.6.1), encoded by WP_069678499.1 or WP_069679961.1.

Starch metabolism
- 399 H2O + Pullulan (n=1200 repeat units, alpha-1,4 and alph-1,6 bounds) => 400 Maltotriose in the extracellular space. Pullulane hydrolysis by alpha-1,6 pullulanase and ?, encoded by WP_084023857.1.

Secondary transporters
- H+ [extracellular space] + D-Sorbitol [extracellular space] => H+ [cytosol] + D-Sorbitol [cytosol]. D sorbitol transport in via proton symport, no gene assigned.

Glycogen and sucrose metabolism
- D-Fructose 6-phosphate + UDPglucose => H+ + Sucrose 6-phosphate + UDP in the cytosol. Sucrose phosphate synthase (EC 2.4.1.14), encoded by WP_069678730.1.
- H2O + Sucrose 6-phosphate => Phosphate + Sucrose in the cytosol. Sucrose-phosphate phosphatase (EC 3.1.3.24), no gene assigned.

Sulfur metabolism
- 8 H+ + Sulfite + 3 Ferredoxin (reduced form 4:2) => 3 H2O + Hydrogen sulfide + 3 Ferredoxin (oxidized form 4:2) in the cytosol. Sulfite reductase (ferredoxin dependent), encoded by WP_069680385.1 and WP_069680493.1.
- 5 H+ + 3 NADPH + Sulfite => 3 H2O + Hydrogen sulfide + 3 NADP+ in the cytosol. Sulfite reductase (NADPH2) (EC 1.8.1.2), encoded by WP_069680385.1 and WP_069680493.1.

Cofactor and Prosthetic Group Metabolism
- Hydrogen peroxide + Reduced thioredoxin => 2 H2O + Oxidized thioredoxin in the cytosol. Hydrogen peroxide reductase (thioredoxin) (EC 1.11.1.16), encoded by (WP_069680187.1 and WP_069680768.1) or (WP_069680677.1 and WP_069681276.1) or (WP_069680768.1 and WP_069680934.1).

Tryptophan metabolism
- 2-Oxoglutarate + L-Tryptophan <=> L-Glutamate + Indolepyruvate in the cytosol. Tryptophan transaminase (EC 2.6.1.27), encoded by WP_069679586.1 or WP_069680503.1 or WP_084023840.1.

Aminosugar metabolism
- H2O + UDP-N-acetyl-D-glucosamine => N-Acetyl-D-mannosamine + H+ + UDP in the cytosol. UDP-N-acetyl-D-glucosamine 2-epimerase (Hydrolysis) (EC 5.1.3.7), encoded by WP_069678759.1 or WP_069680657.1.